Organism: Symmachiella macrocystis. Proteins placed by automatic annotation (unreviewed entries).

Sub-pathway: 3-deoxy-D-manno-octulosonate from D-ribulose 5-phosphate
Step 2 of 3: 3-deoxy-8-phosphooctulonate synthase (EC 2.5.1.55). Genes: kdsA (CA54_16130, A0A5C6BL17)
  D-arabinose 5-phosphate + phosphoenolpyruvate + H2O = 3-deoxy-alpha-D-manno-2-octulosonate-8-phosphate + phosphate [RHEA:14053]

Pathway: 3-deoxy-D-manno-octulosonate biosynthesis (carbohydrate biosynthesis) in Symmachiella macrocystis.
